Organism: Cyanobacterium aponinum PCC 10605. Proteins placed by automatic annotation (unreviewed entries).

Sub-pathway: FMN from riboflavin (ATP route)
Step 1 of 1: riboflavin kinase (EC 2.7.1.26); FAD synthase (EC 2.7.7.2). Genes: Cyan10605_2093 (K9Z639)
  riboflavin + ATP = FMN + ADP + H(+) [RHEA:14357]
  FMN + ATP + H(+) = FAD + diphosphate [RHEA:17237]

Pathway: FMN biosynthesis (cofactor biosynthesis) in Cyanobacterium aponinum PCC 10605.
